Organism: Brassica rapa
Source: PlantRegMap (part 2 of 3)

Genes with the motif in their promoter, continued:
LOC103843519, LOC103843533, LOC103843541, LOC103843545, LOC103843547, LOC103843548, LOC103843550, LOC103843557, LOC103843560, LOC103843588, LOC103843591, LOC103843593, LOC103843594, LOC103843596, LOC103843598, LOC103843612, LOC103843633, LOC103843638, LOC103843643, LOC103843647, LOC103843649, LOC103843654, LOC103843655, LOC103843671, LOC103843672,
LOC103843674, LOC103843679, LOC103843681, LOC103843691, LOC103843692, LOC103843700, LOC103843715, LOC103843738, LOC103843760, LOC103843765, LOC103843771, LOC103843775, LOC103843811, LOC103843814, LOC103843815, LOC103843816, LOC103843818, LOC103843819, LOC103843827, LOC103843828, LOC103843891, LOC103843909, LOC103843914, LOC103843929, LOC103843955,
LOC103843956, LOC103843958, LOC103843961, LOC103843965, LOC103843969, LOC103843972, LOC103843973, LOC103843974, LOC103844010, LOC103844014, LOC103844015, LOC103844019, LOC103844053, LOC103844062, LOC103844063, LOC103844064, LOC103844070, LOC103844080, LOC103844091, LOC103844092, LOC103844101, LOC103844108, LOC103844149, LOC103844161, LOC103844163,
LOC103844178, LOC103844196, LOC103844198, LOC103844233, LOC103844234, LOC103844240, LOC103844258, LOC103844259, LOC103844268, LOC103844270, LOC103844297, LOC103844310, LOC103844320, LOC103844323, LOC103844331, LOC103844332, LOC103844344, LOC103844368, LOC103844370, LOC103844373, LOC103844391, LOC103844400, LOC103844401, LOC103844412, LOC103844414,
LOC103844459, LOC103844465, LOC103844513, LOC103844551, LOC103844556, LOC103844558, LOC103844568, LOC103844572, LOC103844582, LOC103844595, LOC103844603, LOC103844604, LOC103844605, LOC103844610, LOC103844622, LOC103844642, LOC103844672, LOC103844675, LOC103844699, LOC103844713, LOC103844739, LOC103844756, LOC103844763, LOC103844776, LOC103844789,
LOC103844794, LOC103844801, LOC103844817, LOC103844828, LOC103844839, LOC103844845, LOC103844851, LOC103844868, LOC103844930, LOC103844941, LOC103844958, LOC103844960, LOC103844963, LOC103844986, LOC103844997, LOC103845000, LOC103845001, LOC103845003, LOC103845028, LOC103845047, LOC103845071, LOC103845084, LOC103845093, LOC103845095, LOC103845099,
LOC103845100, LOC103845106, LOC103845117, LOC103845143, LOC103845166, LOC103845181, LOC103845183, LOC103845185, LOC103845218, LOC103845221, LOC103845226, LOC103845230, LOC103845240, LOC103845242, LOC103845247, LOC103845248, LOC103845249, LOC103845250, LOC103845262, LOC103845265, LOC103845271, LOC103845275, LOC103845276, LOC103845278, LOC103845307,
LOC103845310, LOC103845327, LOC103845333, LOC103845335, LOC103845369, LOC103845380, LOC103845384, LOC103845414, LOC103845415, LOC103845416, LOC103845434, LOC103845449, LOC103845454, LOC103845461, LOC103845474, LOC103845480, LOC103845511, LOC103845516, LOC103845524, LOC103845545, LOC103845546, LOC103845554, LOC103845603, LOC103845608, LOC103845613,
LOC103845615, LOC103845618, LOC103845623, LOC103845629, LOC103845630, LOC103845657, LOC103845672, LOC103845685, LOC103845700, LOC103845706, LOC103845707, LOC103845710, LOC103845712, LOC103845713, LOC103845715, LOC103845721, LOC103845747, LOC103845765, LOC103845772, LOC103845779, LOC103845788, LOC103845791, LOC103845804, LOC103845805, LOC103845807,
LOC103845822, LOC103845831, LOC103845855, LOC103845857, LOC103845875, LOC103845888, LOC103845891, LOC103845892, LOC103845893, LOC103845896, LOC103845897, LOC103845904, LOC103845918, LOC103845944, LOC103845968, LOC103845980, LOC103845981, LOC103846005, LOC103846022, LOC103846034, LOC103846035, LOC103846076, LOC103846080, LOC103846085, LOC103846098,
LOC103846099, LOC103846109, LOC103846119, LOC103846137, LOC103846141, LOC103846150, LOC103846159, LOC103846162, LOC103846176, LOC103846177, LOC103846190, LOC103846194, LOC103846205, LOC103846208, LOC103846211, LOC103846215, LOC103846234, LOC103846258, LOC103846275, LOC103846285, LOC103846289, LOC103846290, LOC103846293, LOC103846299, LOC103846300,
LOC103846309, LOC103846334, LOC103846342, LOC103846352, LOC103846367, LOC103846374, LOC103846377, LOC103846379, LOC103846383, LOC103846388, LOC103846389, LOC103846400, LOC103846403, LOC103846417, LOC103846430, LOC103846463, LOC103846468, LOC103846469, LOC103846473, LOC103846474, LOC103846476, LOC103846495, LOC103846498, LOC103846499, LOC103846500,
LOC103846514, LOC103846516, LOC103846517, LOC103846520, LOC103846523, LOC103846524, LOC103846528, LOC103846569, LOC103846584, LOC103846587, LOC103846601, LOC103846626, LOC103846641, LOC103846643, LOC103846694, LOC103846721, LOC103846729, LOC103846730, LOC103846753, LOC103846757, LOC103846783, LOC103846785, LOC103846822, LOC103846843, LOC103846844,
LOC103846847, LOC103846859, LOC103846874, LOC103846891, LOC103846892, LOC103846898, LOC103846904, LOC103846906, LOC103846909, LOC103846914, LOC103846943, LOC103846948, LOC103846955, LOC103846960, LOC103846968, LOC103846972, LOC103846975, LOC103846977, LOC103846984, LOC103846992, LOC103847001, LOC103847020, LOC103847043, LOC103847051, LOC103847055,
LOC103847070, LOC103847073, LOC103847083, LOC103847085, LOC103847086, LOC103847087, LOC103847088, LOC103847090, LOC103847105, LOC103847114, LOC103847119, LOC103847121, LOC103847123, LOC103847133, LOC103847137, LOC103847139, LOC103847151, LOC103847168, LOC103847173, LOC103847174, LOC103847180, LOC103847184, LOC103847190, LOC103847201, LOC103847205,
LOC103847210, LOC103847215, LOC103847225, LOC103847227, LOC103847236, LOC103847250, LOC103847252, LOC103847264, LOC103847268, LOC103847270, LOC103847272, LOC103847273, LOC103847280, LOC103847284, LOC103847286, LOC103847305, LOC103847307, LOC103847317, LOC103847325, LOC103847330, LOC103847338, LOC103847347, LOC103847360, LOC103847362, LOC103847368,
LOC103847417, LOC103847419, LOC103847420, LOC103847433, LOC103847442, LOC103847452, LOC103847465, LOC103847475, LOC103847483, LOC103847487, LOC103847508, LOC103847515, LOC103847521, LOC103847524, LOC103847541, LOC103847552, LOC103847555, LOC103847558, LOC103847564, LOC103847576, LOC103847578, LOC103847579, LOC103847581, LOC103847583, LOC103847585,
LOC103847586, LOC103847588, LOC103847595, LOC103847598, LOC103847648, LOC103847659, LOC103847662, LOC103847670, LOC103847671, LOC103847716, LOC103847721, LOC103847735, LOC103847761, LOC103847769, LOC103847807, LOC103847839, LOC103847841, LOC103847860, LOC103847861, LOC103847895, LOC103847911, LOC103847914, LOC103847922, LOC103847942, LOC103847962,
LOC103847967, LOC103847968, LOC103847980, LOC103848014, LOC103848030, LOC103848033, LOC103848046, LOC103848088, LOC103848094, LOC103848113, LOC103848142, LOC103848152, LOC103848166, LOC103848180, LOC103848188, LOC103848195, LOC103848201, LOC103848204, LOC103848214, LOC103848231, LOC103848234, LOC103848245, LOC103848271, LOC103848278, LOC103848287,
LOC103848400, LOC103848404, LOC103848406, LOC103848416, LOC103848423, LOC103848425, LOC103848447, LOC103848448, LOC103848455, LOC103848487, LOC103848501, LOC103848504, LOC103848511, LOC103848523, LOC103848535, LOC103848544, LOC103848560, LOC103848569, LOC103848582, LOC103848589, LOC103848593, LOC103848598, LOC103848615, LOC103848631, LOC103848634,
LOC103848635, LOC103848638, LOC103848673, LOC103848686, LOC103848722, LOC103848731, LOC103848748, LOC103848767, LOC103848768, LOC103848773, LOC103848777, LOC103848799, LOC103848816, LOC103848827, LOC103848837, LOC103848841, LOC103848862, LOC103848880, LOC103848884, LOC103848908, LOC103848914, LOC103848915, LOC103848933, LOC103848947, LOC103848955,
LOC103848993, LOC103849000, LOC103849005, LOC103849040, LOC103849056, LOC103849071, LOC103849118, LOC103849145, LOC103849153, LOC103849178, LOC103849191, LOC103849195, LOC103849196, LOC103849197, LOC103849206, LOC103849211, LOC103849220, LOC103849225, LOC103849243, LOC103849253, LOC103849254, LOC103849270, LOC103849290, LOC103849296, LOC103849359,
LOC103849397, LOC103849421, LOC103849454, LOC103849460, LOC103849467, LOC103849481, LOC103849498, LOC103849531, LOC103849537, LOC103849538, LOC103849564, LOC103849567, LOC103849596, LOC103849598, LOC103849612, LOC103849634, LOC103849635, LOC103849639, LOC103849640, LOC103849642, LOC103849661, LOC103849665, LOC103849673, LOC103849690, LOC103849695,
LOC103849696, LOC103849698, LOC103849710, LOC103849728, LOC103849753, LOC103849768, LOC103849773, LOC103849775, LOC103849809, LOC103849810, LOC103849823, LOC103849829, LOC103849830, LOC103849859, LOC103849863, LOC103849864, LOC103849925, LOC103849949, LOC103849952, LOC103849980, LOC103850000, LOC103850040, LOC103850054, LOC103850073, LOC103850074,
LOC103850076, LOC103850077, LOC103850087, LOC103850096, LOC103850098, LOC103850103, LOC103850105, LOC103850112, LOC103850130, LOC103850180, LOC103850191, LOC103850209, LOC103850233, LOC103850236, LOC103850272, LOC103850285, LOC103850296, LOC103850308, LOC103850356, LOC103850361, LOC103850377, LOC103850396, LOC103850401, LOC103850402, LOC103850415,
LOC103850429, LOC103850436, LOC103850466, LOC103850498, LOC103850513, LOC103850519, LOC103850533, LOC103850542, LOC103850545, LOC103850560, LOC103850561, LOC103850572, LOC103850575, LOC103850584, LOC103850585, LOC103850586, LOC103850602, LOC103850610, LOC103850612, LOC103850613, LOC103850618, LOC103850620, LOC103850644, LOC103850648, LOC103850653,
LOC103850676, LOC103850679, LOC103850680, LOC103850681, LOC103850699, LOC103850700, LOC103850708, LOC103850710, LOC103850721, LOC103850724, LOC103850727, LOC103850729, LOC103850742, LOC103850744, LOC103850769, LOC103850773, LOC103850774, LOC103850779, LOC103850780, LOC103850782, LOC103850793, LOC103850804, LOC103850821, LOC103850829, LOC103850836,
LOC103850857, LOC103850873, LOC103850883, LOC103850901, LOC103850909, LOC103850911, LOC103850913, LOC103850920, LOC103850925, LOC103850929, LOC103850934, LOC103850935, LOC103850953, LOC103850960, LOC103850961, LOC103850966, LOC103850981, LOC103851006, LOC103851009, LOC103851018, LOC103851021, LOC103851022, LOC103851028, LOC103851038, LOC103851044,
LOC103851065, LOC103851066, LOC103851069, LOC103851081, LOC103851096, LOC103851114, LOC103851121, LOC103851136, LOC103851179, LOC103851183, LOC103851194, LOC103851196, LOC103851210, LOC103851214, LOC103851216, LOC103851258, LOC103851268, LOC103851269, LOC103851287, LOC103851297, LOC103851298, LOC103851300, LOC103851301, LOC103851306, LOC103851311,
LOC103851318, LOC103851319, LOC103851332, LOC103851333, LOC103851346, LOC103851385, LOC103851414, LOC103851427, LOC103851431, LOC103851432, LOC103851434, LOC103851455, LOC103851464, LOC103851483, LOC103851486, LOC103851496, LOC103851512, LOC103851524, LOC103851526, LOC103851531, LOC103851547, LOC103851552, LOC103851573, LOC103851595, LOC103851606,
LOC103851625, LOC103851631, LOC103851636, LOC103851642, LOC103851691, LOC103851714, LOC103851721, LOC103851724, LOC103851725, LOC103851737, LOC103851741, LOC103851746, LOC103851752, LOC103851754, LOC103851765, LOC103851782, LOC103851795, LOC103851798, LOC103851799, LOC103851800, LOC103851803, LOC103851811, LOC103851867, LOC103851874, LOC103851903,
LOC103851924, LOC103851933, LOC103851934, LOC103851953, LOC103851981, LOC103851991, LOC103852010, LOC103852014, LOC103852034, LOC103852039, LOC103852042, LOC103852049, LOC103852053, LOC103852060, LOC103852099, LOC103852111, LOC103852147, LOC103852153, LOC103852164, LOC103852165, LOC103852171, LOC103852176, LOC103852204, LOC103852260, LOC103852275,
LOC103852278, LOC103852293, LOC103852343, LOC103852348, LOC103852360, LOC103852375, LOC103852376, LOC103852377, LOC103852380, LOC103852399, LOC103852424, LOC103852457, LOC103852481, LOC103852492, LOC103852493, LOC103852523, LOC103852532, LOC103852542, LOC103852551, LOC103852569, LOC103852577, LOC103852584, LOC103852593, LOC103852625, LOC103852628,
LOC103852638, LOC103852670, LOC103852672, LOC103852684, LOC103852714, LOC103852725, LOC103852735, LOC103852743, LOC103852783, LOC103852784, LOC103852791, LOC103852792, LOC103852802, LOC103852832, LOC103852845, LOC103852853, LOC103852869, LOC103852909, LOC103852919, LOC103852944, LOC103852968, LOC103853012, LOC103853018, LOC103853027, LOC103853031,
LOC103853034, LOC103853075, LOC103853082, LOC103853083, LOC103853087, LOC103853090, LOC103853137, LOC103853166, LOC103853172, LOC103853174, LOC103853195, LOC103853203, LOC103853211, LOC103853218, LOC103853221, LOC103853226, LOC103853229, LOC103853231, LOC103853240, LOC103853257, LOC103853266, LOC103853276, LOC103853281, LOC103853296, LOC103853303,
LOC103853307, LOC103853329, LOC103853334, LOC103853336, LOC103853337, LOC103853345, LOC103853367, LOC103853371, LOC103853377, LOC103853382, LOC103853387, LOC103853391, LOC103853393, LOC103853422, LOC103853439, LOC103853446, LOC103853457, LOC103853464, LOC103853469, LOC103853496, LOC103853504, LOC103853510, LOC103853515, LOC103853538, LOC103853551,
LOC103853554, LOC103853559, LOC103853573, LOC103853578, LOC103853579, LOC103853586, LOC103853626, LOC103853641, LOC103853709, LOC103853721, LOC103853737, LOC103853752, LOC103853754, LOC103853757, LOC103853782, LOC103853817, LOC103853829, LOC103853831, LOC103853857, LOC103853859, LOC103853864, LOC103853865, LOC103853871, LOC103853877, LOC103853904,
LOC103853931, LOC103853946, LOC103853975, LOC103853978, LOC103853986, LOC103853997, LOC103854015, LOC103854060, LOC103854078, LOC103854094, LOC103854096, LOC103854111, LOC103854114, LOC103854135, LOC103854137, LOC103854159, LOC103854160, LOC103854186, LOC103854213, LOC103854238, LOC103854243, LOC103854266, LOC103854303, LOC103854307, LOC103854308,
LOC103854311, LOC103854315, LOC103854317, LOC103854318, LOC103854324, LOC103854339, LOC103854344, LOC103854347, LOC103854362, LOC103854382, LOC103854406, LOC103854407, LOC103854417, LOC103854423, LOC103854427, LOC103854435, LOC103854436, LOC103854442, LOC103854450, LOC103854459, LOC103854460, LOC103854463, LOC103854464, LOC103854469, LOC103854470,
LOC103854473, LOC103854496, LOC103854501, LOC103854511, LOC103854514, LOC103854547, LOC103854554, LOC103854560, LOC103854575, LOC103854579, LOC103854582, LOC103854589, LOC103854605, LOC103854618, LOC103854624, LOC103854633, LOC103854654, LOC103854661, LOC103854676, LOC103854684, LOC103854694, LOC103854701, LOC103854703, LOC103854733, LOC103854751,
LOC103854771, LOC103854779, LOC103854781, LOC103854795, LOC103854797, LOC103854804, LOC103854808, LOC103854820, LOC103854821, LOC103854850, LOC103854861, LOC103854862, LOC103854863, LOC103854887, LOC103854898, LOC103854912, LOC103854914, LOC103854922, LOC103854942, LOC103854965, LOC103854967, LOC103854968, LOC103854978, LOC103854980, LOC103854982,
LOC103854985, LOC103854986, LOC103854992, LOC103855011, LOC103855039, LOC103855058, LOC103855068, LOC103855085, LOC103855090, LOC103855111, LOC103855112, LOC103855115, LOC103855131, LOC103855135, LOC103855136, LOC103855172, LOC103855195, LOC103855198, LOC103855214, LOC103855215, LOC103855217, LOC103855247, LOC103855258, LOC103855260, LOC103855268,
LOC103855275, LOC103855278, LOC103855285, LOC103855296, LOC103855297, LOC103855322, LOC103855327, LOC103855358, LOC103855380, LOC103855393, LOC103855399, LOC103855404, LOC103855405, LOC103855407, LOC103855408, LOC103855416, LOC103855425, LOC103855441, LOC103855445, LOC103855447, LOC103855450, LOC103855455, LOC103855458, LOC103855478, LOC103855498,
LOC103855502, LOC103855512, LOC103855518, LOC103855520, LOC103855542, LOC103855544, LOC103855570, LOC103855586, LOC103855617, LOC103855618, LOC103855619, LOC103855620, LOC103855622, LOC103855624, LOC103855636, LOC103855651, LOC103855654, LOC103855656, LOC103855666, LOC103855684, LOC103855686, LOC103855707, LOC103855715, LOC103855741, LOC103855752,
LOC103855763, LOC103855765, LOC103855785, LOC103855789, LOC103855793, LOC103855801, LOC103855811, LOC103855817, LOC103855818, LOC103855835, LOC103855845, LOC103855860, LOC103855867, LOC103855869, LOC103855877, LOC103855879, LOC103855880, LOC103855882, LOC103855899, LOC103855900, LOC103855911, LOC103855922, LOC103855929, LOC103855936, LOC103855940,
LOC103855964, LOC103855984, LOC103855991, LOC103856008, LOC103856020, LOC103856048, LOC103856055, LOC103856080, LOC103856098, LOC103856126, LOC103856135, LOC103856142, LOC103856168, LOC103856181, LOC103856187, LOC103856190, LOC103856191, LOC103856224, LOC103856232, LOC103856249, LOC103856264, LOC103856268, LOC103856291, LOC103856302, LOC103856304,
LOC103856312, LOC103856320, LOC103856328, LOC103856343, LOC103856346, LOC103856349, LOC103856355, LOC103856361, LOC103856362, LOC103856369, LOC103856377, LOC103856378, LOC103856395, LOC103856405, LOC103856430, LOC103856431, LOC103856434, LOC103856456, LOC103856461, LOC103856493, LOC103856503, LOC103856511, LOC103856528, LOC103856534, LOC103856545,
LOC103856557, LOC103856565, LOC103856576, LOC103856579, LOC103856586, LOC103856588, LOC103856649, LOC103856689, LOC103856694, LOC103856715, LOC103856717, LOC103856747, LOC103856750, LOC103856752, LOC103856753, LOC103856761, LOC103856800, LOC103856807, LOC103856814, LOC103856826, LOC103856830, LOC103856835, LOC103856858, LOC103856868, LOC103856869,
LOC103856889, LOC103856894, LOC103856895, LOC103856901, LOC103856902, LOC103856913, LOC103856952, LOC103856984, LOC103856985, LOC103857026, LOC103857066, LOC103857072, LOC103857077, LOC103857079, LOC103857084, LOC103857128, LOC103857134, LOC103857146, LOC103857179, LOC103857182, LOC103857185, LOC103857198, LOC103857200, LOC103857201, LOC103857221,
LOC103857222, LOC103857241, LOC103857242, LOC103857243, LOC103857265, LOC103857279, LOC103857283, LOC103857305, LOC103857317, LOC103857342, LOC103857361, LOC103857365, LOC103857373, LOC103857383, LOC103857389, LOC103857393, LOC103857402, LOC103857404, LOC103857406, LOC103857476, LOC103857483, LOC103857484, LOC103857487, LOC103857489, LOC103857520,
LOC103857524, LOC103857537, LOC103857555, LOC103857595, LOC103857597, LOC103857606, LOC103857607, LOC103857611, LOC103857624, LOC103857659, LOC103857670, LOC103857675, LOC103857685, LOC103857686, LOC103857695, LOC103857698, LOC103857702, LOC103857739, LOC103857754, LOC103857775, LOC103857820, LOC103857845, LOC103857850, LOC103857855, LOC103857877,
LOC103857880, LOC103857886, LOC103857891, LOC103857938, LOC103857969, LOC103858048, LOC103858052, LOC103858066, LOC103858068, LOC103858084, LOC103858106, LOC103858107, LOC103858108, LOC103858112, LOC103858114, LOC103858120, LOC103858123, LOC103858135, LOC103858136, LOC103858189, LOC103858224, LOC103858246, LOC103858256, LOC103858271, LOC103858279,
LOC103858290, LOC103858294, LOC103858297, LOC103858307, LOC103858341, LOC103858343, LOC103858354, LOC103858385, LOC103858392, LOC103858407, LOC103858432, LOC103858438, LOC103858446, LOC103858470, LOC103858474, LOC103858477, LOC103858480, LOC103858508, LOC103858510, LOC103858512, LOC103858522, LOC103858534, LOC103858550, LOC103858562, LOC103858577,
LOC103858580, LOC103858583, LOC103858600, LOC103858643, LOC103858675, LOC103858682, LOC103858689, LOC103858691, LOC103858739, LOC103858799, LOC103858823, LOC103858830, LOC103858836, LOC103858863, LOC103858867, LOC103858872, LOC103858885, LOC103858887, LOC103858889, LOC103858892, LOC103858915, LOC103858926, LOC103858947, LOC103858953, LOC103858961,
LOC103858975, LOC103858979, LOC103858995, LOC103858996, LOC103859011, LOC103859028, LOC103859035, LOC103859040, LOC103859044, LOC103859047, LOC103859052, LOC103859060, LOC103859063, LOC103859067, LOC103859084, LOC103859086, LOC103859099, LOC103859102, LOC103859104, LOC103859109, LOC103859125, LOC103859128, LOC103859132, LOC103859142, LOC103859143,
LOC103859161, LOC103859166, LOC103859167, LOC103859174, LOC103859179, LOC103859195, LOC103859197, LOC103859198, LOC103859205, LOC103859212, LOC103859214, LOC103859236, LOC103859260, LOC103859262, LOC103859263, LOC103859265, LOC103859270, LOC103859285, LOC103859286, LOC103859287, LOC103859288, LOC103859302, LOC103859307, LOC103859308, LOC103859319,
LOC103859322, LOC103859327, LOC103859328, LOC103859331, LOC103859343, LOC103859358, LOC103859388, LOC103859404, LOC103859410, LOC103859411, LOC103859413, LOC103859414, LOC103859417, LOC103859418, LOC103859439, LOC103859466, LOC103859542, LOC103859554, LOC103859570, LOC103859578, LOC103859582, LOC103859589, LOC103859609, LOC103859616, LOC103859623,
LOC103859633, LOC103859682, LOC103859687, LOC103859688, LOC103859689, LOC103859721, LOC103859725, LOC103859748, LOC103859752, LOC103859754, LOC103859759, LOC103859761, LOC103859765, LOC103859770, LOC103859787, LOC103859799, LOC103859800, LOC103859808, LOC103859812, LOC103859813, LOC103859819, LOC103859825, LOC103859830, LOC103859835, LOC103859844

Regulon: LOC103856383 targets
